One subsystem of EMBL GEMs Pseudonocardia autotrophica DSM 43083, a genome-scale metabolic model of Pseudonocardia autotrophica DSM 43083: 20 reactions and 3 genes.
The model file names no subsystems; reactions are grouped by the subsystem or pathway that their identifiers have in BiGG, VMH, KEGG or MetaCyc, so a group may be only a fragment of its pathway.

1. 3 Hydroxyacyl ACPCoA Transacylase
   (R)-3-Hydroxydecanoyl-[acyl-carrier protein] + Coenzyme A <-> Acyl carrier protein + (R)-Hydroxydecanoyl-CoA  (cytosol)

2. 3 Hydroxyacyl ACPCoA Transacylase
   (R)-3-Hydroxydodecanoyl-[acyl-carrier protein] + Coenzyme A <-> Acyl carrier protein + (R)-3-Hydroxydodecanoyl-CoA  (cytosol)

3. 3 Hydroxyacyl ACPCoA Transacylase
   (R)-3-Hydroxyoctanoyl-[acyl-carrier protein] + Coenzyme A <-> Acyl carrier protein + (R)-Hydroxyoctanoyl-CoA  (cytosol)

4. PHAPC80
   (R)-Hydroxyoctanoyl-CoA + Medium-chain length Polyhydroxyalkanoate growing. -> Coenzyme A + C8:0-Medium-chain length Polyhydroxyalkanoate.  (cytosol)
   Genes: WP_083658881.1

5. DPHAPC80
   Coenzyme A + C8:0-Medium-chain length Polyhydroxyalkanoate. -> (R)-Hydroxyoctanoyl-CoA + Medium-chain length Polyhydroxyalkanoate growing.  (cytosol)
   Genes: WP_083658906.1

6. 3R  3 Hydroxyacyl CoANADP oxidoreductase, EC 1.1.1.36
   3-Oxooctanoyl-CoA + H+ + Nicotinamide adenine dinucleotide phosphate - reduced <-> Nicotinamide adenine dinucleotide phosphate + (R)-Hydroxyoctanoyl-CoA  (cytosol)
   Genes: WP_062400793.1

7. PHAPC100
   (R)-Hydroxydecanoyl-CoA + Medium-chain length Polyhydroxyalkanoate growing. -> Coenzyme A + C10:0-Medium-chain length Polyhydroxyalkanoate.  (cytosol)
   Genes: WP_083658881.1

8. DPHAPC100
   Coenzyme A + C10:0-Medium-chain length Polyhydroxyalkanoate. -> (R)-Hydroxydecanoyl-CoA + Medium-chain length Polyhydroxyalkanoate growing.  (cytosol)
   Genes: WP_083658906.1

9. 3R  3 Hydroxyacyl CoANADP oxidoreductase, EC 1.1.1.36
   3-Oxodecanoyl-CoA + H+ + Nicotinamide adenine dinucleotide phosphate - reduced <-> Nicotinamide adenine dinucleotide phosphate + (R)-Hydroxydecanoyl-CoA  (cytosol)
   Genes: WP_062400793.1

10. PHAPC120
   (R)-3-Hydroxydodecanoyl-CoA + Medium-chain length Polyhydroxyalkanoate growing. -> Coenzyme A + C12:0-Medium-chain length Polyhydroxyalkanoate.  (cytosol)
   Genes: WP_083658881.1

11. DPHAPC120
   Coenzyme A + C12:0-Medium-chain length Polyhydroxyalkanoate. -> (R)-3-Hydroxydodecanoyl-CoA + Medium-chain length Polyhydroxyalkanoate growing.  (cytosol)
   Genes: WP_083658906.1

12. R  Hydroxyacyl CoANADP oxidoreductase
   3-Oxododecanoyl-CoA + H+ + Nicotinamide adenine dinucleotide phosphate - reduced <-> Nicotinamide adenine dinucleotide phosphate + (R)-3-Hydroxydodecanoyl-CoA  (cytosol)
   Genes: WP_062400793.1

13. PHAPC121
   (R)-Hydroxydodecanoyl-5-en-CoA + Medium-chain length Polyhydroxyalkanoate growing. -> Coenzyme A + C12:1-Medium-chain length Polyhydroxyalkanoate.  (cytosol)
   Genes: WP_083658881.1

14. DPHAPC121
   Coenzyme A + C12:1-Medium-chain length Polyhydroxyalkanoate. -> (R)-Hydroxydodecanoyl-5-en-CoA + Medium-chain length Polyhydroxyalkanoate growing.  (cytosol)
   Genes: WP_083658906.1

15. PHAPC140
   (R)-3-hydroxytetradecanoyl-coa + Medium-chain length Polyhydroxyalkanoate growing. -> Coenzyme A + C14:0-Medium-chain length Polyhydroxyalkanoate.  (cytosol)
   Genes: WP_083658881.1

16. DPHAPC140
   Coenzyme A + C14:0-Medium-chain length Polyhydroxyalkanoate. -> (R)-3-hydroxytetradecanoyl-coa + Medium-chain length Polyhydroxyalkanoate growing.  (cytosol)
   Genes: WP_083658906.1

17. PHAPC141
   (R)-3-hydroxy-cis-myristol-7-eoyl-CoA + Medium-chain length Polyhydroxyalkanoate growing. -> Coenzyme A + C14:1-Medium-chain length Polyhydroxyalkanoate.  (cytosol)
   Genes: WP_083658881.1

18. DPHAPC141
   Coenzyme A + C14:1-Medium-chain length Polyhydroxyalkanoate. -> (R)-3-hydroxy-cis-myristol-7-eoyl-CoA + Medium-chain length Polyhydroxyalkanoate growing.  (cytosol)
   Genes: WP_083658906.1

19. PHAPC60
   (R)-Hydroxyhexanoyl-CoA + Medium-chain length Polyhydroxyalkanoate growing. -> Coenzyme A + C6:0-Medium-chain length Polyhydroxyalkanoate  (cytosol)
   Genes: WP_083658881.1

20. DPHAPC60
   Coenzyme A + C6:0-Medium-chain length Polyhydroxyalkanoate -> (R)-Hydroxyhexanoyl-CoA + Medium-chain length Polyhydroxyalkanoate growing.  (cytosol)
   Genes: WP_083658906.1

Subsystem: PHAs Metabolism